Riboflavin biosynthesis in Qipengyuania flava

Class: Cofactor biosynthesis. Proteins placed by automatic annotation (unreviewed entries).

Sub-pathway: 2-hydroxy-3-oxobutyl phosphate from D-ribulose 5-phosphate
Step 1 of 1: 3,4-dihydroxy-2-butanone-4-phosphate synthase (EC 4.1.99.12). Genes: ribBA (EKJ_16650, A0A3T1CIX9)
  D-ribulose 5-phosphate = (2S)-2-hydroxy-3-oxobutyl phosphate + formate + H(+) [RHEA:18457]

Sub-pathway: 5-amino-6-(D-ribitylamino)uracil from GTP
Step 1 of 4: GTP cyclohydrolase II (EC 3.5.4.25). Genes: ribA (EKJ_05420, A0A3T1CFE2)
  GTP + 4 H2O = 2,5-diamino-6-hydroxy-4-(5-phosphoribosylamino)-pyrimidine + formate + 2 phosphate + 3 H(+) [RHEA:23704]

Sub-pathway: riboflavin from 2-hydroxy-3-oxobutyl phosphate and 5-amino-6-(D-ribitylamino)uracil
Step 1 of 2: 6,7-dimethyl-8-ribityllumazine synthase (EC 2.5.1.78). Genes: ribH2 (EKJ_16640, A0A3T1CIK9)
  (2S)-2-hydroxy-3-oxobutyl phosphate + 5-amino-6-(D-ribitylamino)uracil = 6,7-dimethyl-8-(1-D-ribityl)lumazine + phosphate + 2 H2O + H(+) [RHEA:26152]

Not placed at a step:
Other members. Genes: EKJ_25700 (A0A3T1CLC3)
